MapMan bin: Protein biosynthesis > ribosome biogenesis > large ribosomal subunit (LSU) > LSU proteome > component RPL21
Species: Tripterygium wilfordii
Database: MapMan bin assignment (PLAZA 5.0)
Identifier: 17.1.2.1.21
Parent bin: Protein biosynthesis > ribosome biogenesis > large ribosomal subunit (LSU) > LSU proteome

Genes assigned to this bin (6):
- TWI74G0261
- TWI53G0522
- TWI74G0658
- TWI77G0615
- TWI32G0785
- TWI60G0322
